Phospholipid metabolism in Ferrimonas sediminicola

Class: Lipid metabolism. Proteins placed by automatic annotation (unreviewed entries).

Member: acyl phosphate:glycerol-3-phosphate acyltransferase (EC 2.3.1.275). Genes: plsY (FCL40_02420, A0A4U1BJ41)
  an acyl phosphate + sn-glycerol 3-phosphate = a 1-acyl-sn-glycero-3-phosphate + phosphate [RHEA:34075]
Member: phosphate acyltransferase (EC 2.3.1.274). Genes: plsX (FCL40_10175, A0A4U1BED6)
  a fatty acyl-[ACP] + phosphate = an acyl phosphate + holo-[ACP] [RHEA:42292]
